RNA degradation - Prochlorococcus sp. MIT 0604
KEGG pathway prc03018
Organism: Prochlorococcus sp. MIT 0604 (Prokaryotes > Bacteria > Cyanobacteriota > Prochlorococcus)
Genes are placed on KEGG's reference pathway by orthology. The organism may not use every step.
Class: Genetic Information Processing > Folding, sorting and degradation

The correct processing, quality control and turnover of cellular RNA molecules are critical to many aspects in the expression of genetic information. In eukaryotes, two major pathways of mRNA decay exist and both pathways are initiated by poly(A) shortening of the mRNA. In the 5' to 3' pathway, this is followed by decapping which then permits the 5' to 3' exonucleolytic degradation of transcripts. In the 3' to 5' pathway, the exosome, a large multisubunit complex, plays a key role. The exosome exists in archaeal cells, too. In bacteria, endoribonuclease E, a key enzyme involved in RNA decay and processing, organizes a protein complex called degradosome. RNase E or R interacts with the phosphate-dependent exoribonuclease polynucleotide phosphorylase, DEAD-box helicases, and additional factors in the RNA-degrading complex.

## Genes
- EW14_1840: Cytoplasmic axial filament protein CafA and Ribonuclease G Ribonuclease E [K08300; EC 3.1.26.12]
- EW14_0251: Enolase [K01689; EC 4.2.1.11]
- EW14_1440: Polyribonucleotide nucleotidyltransferase [K00962; EC 2.7.7.8]
- EW14_1056: 3'-to-5' exoribonuclease RNase R [K12573; EC 3.1.13.1]
- EW14_1241: Cold-shock DEAD-box protein A [K05592; EC 5.6.2.7]
- EW14_2020: Zn-dependent hydrolase [K12574; EC 3.1.-.-]
- EW14_0995: Chaperone protein DnaK [K04043]
- EW14_2074: Chaperone protein DnaK [K04043]
- EW14_0494: Heat shock protein 60 family chaperone GroEL [K04077; EC 5.6.1.7]
- EW14_1776: Heat shock protein 60 family chaperone GroEL [K04077; EC 5.6.1.7]
- EW14_2065: Polyphosphate kinase [K00937; EC 2.7.4.1]
- EW14_0346: tRNA nucleotidyltransferase [K00970; EC 2.7.7.19]
